# O-Antigen nucleotide sugar biosynthesis - Mycolicibacterium chitae
KEGG pathway mcht00541
Organism: Mycolicibacterium chitae (Prokaryotes > Bacteria > Actinomycetota > Mycolicibacterium)
Genes are placed on KEGG's reference pathway by orthology. The organism may not use every step.
Class: Metabolism > Glycan biosynthesis and metabolism

[dTDP-L-Rha biosynthesis, Glc-1P => dTDP-L-Rha (module M00793, complete in this genome)]
Step 1: D-Glucose 1-phosphate => dTDP-glucose. dTTP + D-Glucose 1-phosphate <=> Diphosphate + dTDP-glucose (R02328, EC 2.7.7.24). Catalysed by glucose-1-phosphate thymidylyltransferase: rmlA (MCHIJ_12180).
Step 2: dTDP-glucose => dTDP-4-oxo-6-deoxy-D-glucose. dTDP-glucose <=> dTDP-4-oxo-6-deoxy-D-glucose + H2O (R06513, EC 4.2.1.46). Catalysed by dTDP-glucose 4,6-dehydratase: rmlB1 (MCHIJ_00690).
Step 3: dTDP-4-oxo-6-deoxy-D-glucose <=> dTDP-4-dehydro-beta-L-rhamnose (R06514, EC 5.1.3.13). Catalysed by dTDP-4-dehydrorhamnose 3,5-epimerase: rmlC (MCHIJ_00700).
Step 4: dTDP-4-dehydro-beta-L-rhamnose => dTDP-L-rhamnose. dTDP-L-rhamnose + NADP+ <=> dTDP-4-dehydro-beta-L-rhamnose + NADPH + H+ (R02777, EC 1.1.1.133). Catalysed by dTDP-4-dehydrorhamnose reductase: rmlD (MCHIJ_50250).

[Further reactions]
* UDP-glucose => UDP-glucuronate. UDP-glucose + H2O + 2 NAD+ <=> UDP-glucuronate + 2 NADH + 2 H+ (R00286, EC 1.1.1.22). Catalysed by UDPglucose 6-dehydrogenase: MCHIJ_05810.
* D-Glucose 1-phosphate <=> UDP-glucose. UTP + D-Glucose 1-phosphate <=> Diphosphate + UDP-glucose (R00289, EC 2.7.7.9). Catalysed by UTP--glucose-1-phosphate uridylyltransferase: galU (MCHIJ_23760).
* N-Acetyl-alpha-D-glucosamine 1-phosphate => UDP-N-acetyl-alpha-D-glucosamine. UTP + N-Acetyl-alpha-D-glucosamine 1-phosphate <=> Diphosphate + UDP-N-acetyl-alpha-D-glucosamine (R00416, EC 2.7.7.23). Catalysed by bifunctional UDP-N-acetylglucosamine pyrophosphorylase / glucosamine-1-phosphate N-acetyltransferase: glmU (MCHIJ_24140).

[Other genes on the map]
* MCHIJ_03350: hypothetical protein [K01784; EC 5.1.3.2]
* MCHIJ_18600: UDP-glucose 4-epimerase GalE [K01784; EC 5.1.3.2]
* glf (MCHIJ_16460): UDP-galactopyranose mutase [K01854; EC 5.4.99.9]
* manA (MCHIJ_50140): mannose-6-phosphate isomerase, class I [K01809; EC 5.3.1.8]
* manB (MCHIJ_50160): phosphomannomutase/phosphoglucomutase [K01840; EC 5.4.2.8]
* MCHIJ_51320: phosphomannomutase [K01840; EC 5.4.2.8]

[Modules complete in this genome]
* dTDP-L-Rha biosynthesis, Glc-1P => dTDP-L-Rha (M00793)
